Organism: Trochodendron aralioides
Source: MapMan bin assignment (PLAZA 5.0)

Chlorophyllase (4):
TAR362G0227, TAR633G0960, TAR636G0339, TAR636G3074

Dephytylase (1):
TAR629G2069

7-hydroxymethyl a reductase (1):
TAR365G0583

B reductase complex (2):
TAR383G0815, TAR623G0153

PAO-phyllobilin pathway (9):
TAR633G0084 TAR633G2303 TAR375G0096 TAR374G0943 TAR291G0008 TAR376G0494 TAR628G0635 TAR376G0493 TAR633G1551

MapMan bin: Coenzyme metabolism > chlorophyll metabolism > chlorophyll catabolism
Identifier: 7.13.2
Parent bin: Coenzyme metabolism > chlorophyll metabolism
Child terms with annotated genes: Coenzyme metabolism > chlorophyll metabolism > chlorophyll catabolism > chlorophyllase (CLH) (4); Coenzyme metabolism > chlorophyll metabolism > chlorophyll catabolism > chlorophyll dephytylase (CLD) (1); Coenzyme metabolism > chlorophyll metabolism > chlorophyll catabolism > 7-hydroxymethyl chlorophyll(ide) a reductase (HCAR) (1); Coenzyme metabolism > chlorophyll metabolism > chlorophyll catabolism > chlorophyll b reductase complex (2); Coenzyme metabolism > chlorophyll metabolism > chlorophyll catabolism > PAO-phyllobilin pathway (9)
